A KEGG organism pathway
Organism: Paracoccus pantotrophus (Prokaryotes > Bacteria > Alphaproteobacteria > Paracoccus)
The steps and any description are KEGG's general ones. This genome's genes are matched to them by orthology.

Reaction sequence 1
(1) Acetyl-CoA <=> Acetyl phosphate. Acetyl-CoA + Orthophosphate <=> CoA + Acetyl phosphate (R00230, EC 2.3.1.8). Catalysed by phosphate acetyltransferase: ESD82_00520, ESD82_03145.
(2) Acetyl phosphate <=> Acetate. ATP + Acetate <=> ADP + Acetyl phosphate (R00315, EC 2.7.2.1). Catalysed by acetate kinase: ESD82_03150.

Further reactions
  Sulfoacetaldehyde => Acetyl phosphate + Sulfite. Sulfoacetaldehyde + Orthophosphate <=> Acetyl phosphate + Sulfite (R05651, EC 2.3.3.15). Catalysed by sulfoacetaldehyde acetyltransferase: xsc (ESD82_00510).
  Taurine => 5-L-Glutamyl-taurine. (5-L-Glutamyl)-peptide + Taurine <=> Peptide + 5-L-Glutamyl-taurine (R01687, EC 2.3.2.2). Catalysed by gamma-glutamyltranspeptidase / glutathione hydrolase: ggt (ESD82_12815).
  Taurine + Pyruvate <=> Sulfoacetaldehyde + L-Alanine (R05652, EC 2.6.1.77). Catalysed by taurine-pyruvate aminotransferase: tpa (ESD82_17110).
  L-Alanine <=> Pyruvate. L-Alanine + NAD+ + H2O <=> Pyruvate + Ammonia + NADH + H+ (R00396, EC 1.4.1.1). Catalysed by alanine dehydrogenase: ald (ESD82_01280).

Name of this pathway: Taurine and hypotaurine metabolism - Paracoccus pantotrophus
KEGG pathway ppan00430
Class: Metabolism > Metabolism of other amino acids

Modules complete in this genome
  Phosphate acetyltransferase-acetate kinase pathway, acetyl-CoA => acetate (M00579)
